L-histidine biosynthesis in Mycolicibacterium aromaticivorans JS19b1 = JCM 16368

Class: Amino-acid biosynthesis. Proteins placed by automatic annotation (unreviewed entries).

Sub-pathway: L-histidine from 5-phospho-alpha-D-ribose 1-diphosphate
Step 1 of 9: ATP phosphoribosyltransferase (EC 2.4.2.17). Genes: hisG (Y900_023780, A0A064CST7)
  1-(5-phospho-beta-D-ribosyl)-ATP + diphosphate = 5-phospho-alpha-D-ribose 1-diphosphate + ATP [RHEA:18473]
Step 2 of 9: phosphoribosyl-ATP diphosphatase (EC 3.6.1.31). Genes: hisE (Y900_023775, A0A064CQE3)
  1-(5-phospho-beta-D-ribosyl)-ATP + H2O = 1-(5-phospho-beta-D-ribosyl)-5'-AMP + diphosphate + H(+) [RHEA:22828]
Step 3 of 9: phosphoribosyl-AMP cyclohydrolase (EC 3.5.4.19); phosphoribosyl-ATP diphosphatase (EC 3.6.1.31). Genes: hisI (Y900_000310, A0A064C9V9)
  1-(5-phospho-beta-D-ribosyl)-5'-AMP + H2O = 1-(5-phospho-beta-D-ribosyl)-5-[(5-phospho-beta-D-ribosylamino)methylideneamino]imidazole-4-carboxamide [RHEA:20049]
  1-(5-phospho-beta-D-ribosyl)-ATP + H2O = 1-(5-phospho-beta-D-ribosyl)-5'-AMP + diphosphate + H(+) [RHEA:22828]
Step 4 of 9: 1-(5-phosphoribosyl)-5-[(5-phosphoribosylamino)methylideneamino]imidazole-4-carboxamide isomerase (EC 5.3.1.16); phosphoribosylanthranilate isomerase (EC 5.3.1.24). Genes: priA (Y900_000325, A0A064CF75)
  1-(5-phospho-beta-D-ribosyl)-5-[(5-phospho-beta-D-ribosylamino)methylideneamino]imidazole-4-carboxamide = 5-[(5-phospho-1-deoxy-D-ribulos-1-ylimino)methylamino]-1-(5-phospho-beta-D-ribosyl)imidazole-4-carboxamide [RHEA:15469]
  N-(5-phospho-beta-D-ribosyl)anthranilate = 1-(2-carboxyphenylamino)-1-deoxy-D-ribulose 5-phosphate [RHEA:21540]
Step 5 of 9: imidazole glycerol-phosphate synthase (EC 4.3.2.10). Genes: hisF (Y900_000315, A0A064CAP9)
  5-[(5-phospho-1-deoxy-D-ribulos-1-ylimino)methylamino]-1-(5-phospho-beta-D-ribosyl)imidazole-4-carboxamide + L-glutamine = D-erythro-1-(imidazol-4-yl)glycerol 3-phosphate + 5-amino-1-(5-phospho-beta-D-ribosyl)imidazole-4-carboxamide + L-glutamate + H(+) [RHEA:24793]
Step 5 of 9: imidazole glycerol-phosphate synthase (EC 4.3.2.10); glutaminase (EC 3.5.1.2). Genes: hisH (Y900_000330, A0A064CFA1)
  5-[(5-phospho-1-deoxy-D-ribulos-1-ylimino)methylamino]-1-(5-phospho-beta-D-ribosyl)imidazole-4-carboxamide + L-glutamine = D-erythro-1-(imidazol-4-yl)glycerol 3-phosphate + 5-amino-1-(5-phospho-beta-D-ribosyl)imidazole-4-carboxamide + L-glutamate + H(+) [RHEA:24793]
  L-glutamine + H2O = L-glutamate + NH4(+) [RHEA:15889]
Step 6 of 9: imidazoleglycerol-phosphate dehydratase (EC 4.2.1.19). Genes: hisB (Y900_000335, A0A064C9W4)
  D-erythro-1-(imidazol-4-yl)glycerol 3-phosphate = 3-(imidazol-4-yl)-2-oxopropyl phosphate + H2O [RHEA:11040]
Step 7 of 9: histidinol-phosphate transaminase (EC 2.6.1.9). Genes: hisC (Y900_000340, A0A064CAQ3)
  L-histidinol phosphate + 2-oxoglutarate = 3-(imidazol-4-yl)-2-oxopropyl phosphate + L-glutamate [RHEA:23744]
Step 8 of 9: histidinol-phosphatase (EC 3.1.3.15). Genes: Y900_005505 (A0A064CI49)
  L-histidinol phosphate + H2O = L-histidinol + phosphate [RHEA:14465]
Step 9 of 9: histidinol dehydrogenase (EC 1.1.1.23). Genes: hisD (Y900_000345, A0A064CCL4)
  L-histidinol + 2 NAD(+) + H2O = L-histidine + 2 NADH + 3 H(+) [RHEA:20641]
